ecModel_batch_improved (Yeast-Species-GEMs, ec_Schizosaccharomyces_pombe_GEM): Glycerolipid metabolism (part 4 of 6)
Organism: Schizosaccharomyces pombe
629 reactions and 16 genes.

278. PE (1-16:1, 2-18:1) diacylglycerol (1-18:0, 2-18:1) acyltransferase, ER membrane (No1) (r_2937No1)
   diglyceride (1-18:0, 2-18:1) [endoplasmic reticulum membrane] + phosphatidylethanolamine (1-16:1, 2-18:1) [endoplasmic reticulum membrane] + 0.080221 prot_O94680 [cytoplasm] -> triglyceride (1-18:0, 2-18:1, 3-18:1) [endoplasmic reticulum membrane] + 1-acylglycerophosphoethanolamine (16:1) [endoplasmic reticulum membrane]
   Genes: PDAT_SCHPO

279. PE (1-18:0, 2-18:1) diacylglycerol (1-18:0, 2-18:1) acyltransferase, ER membrane (reversible) (No1) (r_2938_REVNo1)
   triglyceride (1-18:0, 2-18:1, 3-18:1) [endoplasmic reticulum membrane] + 1-acylglycerophosphoethanolamine (18:0) [endoplasmic reticulum membrane] + 0.080221 prot_O94680 [cytoplasm] -> diglyceride (1-18:0, 2-18:1) [endoplasmic reticulum membrane] + phosphatidylethanolamine (1-18:0, 2-18:1) [endoplasmic reticulum membrane]
   Genes: PDAT_SCHPO

280. PE (1-18:0, 2-18:1) diacylglycerol (1-18:0, 2-18:1) acyltransferase, ER membrane (No1) (r_2938No1)
   diglyceride (1-18:0, 2-18:1) [endoplasmic reticulum membrane] + phosphatidylethanolamine (1-18:0, 2-18:1) [endoplasmic reticulum membrane] + 0.080221 prot_O94680 [cytoplasm] -> triglyceride (1-18:0, 2-18:1, 3-18:1) [endoplasmic reticulum membrane] + 1-acylglycerophosphoethanolamine (18:0) [endoplasmic reticulum membrane]
   Genes: PDAT_SCHPO

281. PE (1-18:1, 2-18:1) diacylglycerol (1-18:0, 2-18:1) acyltransferase, ER membrane (reversible) (No1) (r_2939_REVNo1)
   triglyceride (1-18:0, 2-18:1, 3-18:1) [endoplasmic reticulum membrane] + 1-acylglycerophosphoethanolamine (18:1) [endoplasmic reticulum membrane] + 0.080221 prot_O94680 [cytoplasm] -> diglyceride (1-18:0, 2-18:1) [endoplasmic reticulum membrane] + phosphatidylethanolamine (1-18:1, 2-18:1) [endoplasmic reticulum membrane]
   Genes: PDAT_SCHPO

282. PE (1-18:1, 2-18:1) diacylglycerol (1-18:0, 2-18:1) acyltransferase, ER membrane (No1) (r_2939No1)
   diglyceride (1-18:0, 2-18:1) [endoplasmic reticulum membrane] + phosphatidylethanolamine (1-18:1, 2-18:1) [endoplasmic reticulum membrane] + 0.080221 prot_O94680 [cytoplasm] -> triglyceride (1-18:0, 2-18:1, 3-18:1) [endoplasmic reticulum membrane] + 1-acylglycerophosphoethanolamine (18:1) [endoplasmic reticulum membrane]
   Genes: PDAT_SCHPO

283. PC (1-16:0, 2-18:1) diacylglycerol (1-18:0, 2-18:1) acyltransferase, ER membrane (reversible) (No1) (r_3000_REVNo1)
   triglyceride (1-18:0, 2-18:1, 3-18:1) [endoplasmic reticulum membrane] + 1-acylglycerophosphocholine (16:0) [endoplasmic reticulum membrane] + 0.080221 prot_O94680 [cytoplasm] -> diglyceride (1-18:0, 2-18:1) [endoplasmic reticulum membrane] + phosphatidylcholine (1-16:0, 2-18:1) [endoplasmic reticulum membrane]
   Genes: PDAT_SCHPO

284. PC (1-16:0, 2-16:1) diacylglycerol (1-18:0, 2-18:1) acyltransferase, ER membrane (No1) (r_2996No1)
   diglyceride (1-18:0, 2-18:1) [endoplasmic reticulum membrane] + phosphatidylcholine (1-16:0, 2-16:1) [endoplasmic reticulum membrane] + 0.080221 prot_O94680 [cytoplasm] -> triglyceride (1-18:0, 2-18:1, 3-16:1) [endoplasmic reticulum membrane] + 1-acylglycerophosphocholine (16:0) [endoplasmic reticulum membrane]
   Genes: PDAT_SCHPO

285. PC (1-18:0, 2-16:1) diacylglycerol (1-18:0, 2-18:1) acyltransferase, ER membrane (reversible) (No1) (r_2998_REVNo1)
   triglyceride (1-18:0, 2-18:1, 3-16:1) [endoplasmic reticulum membrane] + 1-acylglycerophosphocholine (18:0) [endoplasmic reticulum membrane] + 0.080221 prot_O94680 [cytoplasm] -> diglyceride (1-18:0, 2-18:1) [endoplasmic reticulum membrane] + phosphatidylcholine (1-18:0, 2-16:1) [endoplasmic reticulum membrane]
   Genes: PDAT_SCHPO

286. PC (1-16:1, 2-16:1) diacylglycerol (1-18:0, 2-18:1) acyltransferase, ER membrane (No1) (r_2997No1)
   diglyceride (1-18:0, 2-18:1) [endoplasmic reticulum membrane] + phosphatidylcholine (1-16:1, 2-16:1) [endoplasmic reticulum membrane] + 0.080221 prot_O94680 [cytoplasm] -> triglyceride (1-18:0, 2-18:1, 3-16:1) [endoplasmic reticulum membrane] + 1-acylglycerophosphocholine (16:1) [endoplasmic reticulum membrane]
   Genes: PDAT_SCHPO

287. PC (1-18:1, 2-16:1) diacylglycerol (1-18:0, 2-18:1) acyltransferase, ER membrane (reversible) (No1) (r_2999_REVNo1)
   triglyceride (1-18:0, 2-18:1, 3-16:1) [endoplasmic reticulum membrane] + 1-acylglycerophosphocholine (18:1) [endoplasmic reticulum membrane] + 0.080221 prot_O94680 [cytoplasm] -> diglyceride (1-18:0, 2-18:1) [endoplasmic reticulum membrane] + phosphatidylcholine (1-18:1, 2-16:1) [endoplasmic reticulum membrane]
   Genes: PDAT_SCHPO

288. PC (1-18:0, 2-16:1) diacylglycerol (1-18:0, 2-18:1) acyltransferase, ER membrane (No1) (r_2998No1)
   diglyceride (1-18:0, 2-18:1) [endoplasmic reticulum membrane] + phosphatidylcholine (1-18:0, 2-16:1) [endoplasmic reticulum membrane] + 0.080221 prot_O94680 [cytoplasm] -> triglyceride (1-18:0, 2-18:1, 3-16:1) [endoplasmic reticulum membrane] + 1-acylglycerophosphocholine (18:0) [endoplasmic reticulum membrane]
   Genes: PDAT_SCHPO

289. PC (1-18:0, 2-18:1) diacylglycerol (1-18:0, 2-18:1) acyltransferase, ER membrane (reversible) (No1) (r_3002_REVNo1)
   triglyceride (1-18:0, 2-18:1, 3-18:1) [endoplasmic reticulum membrane] + 1-acylglycerophosphocholine (18:0) [endoplasmic reticulum membrane] + 0.080221 prot_O94680 [cytoplasm] -> diglyceride (1-18:0, 2-18:1) [endoplasmic reticulum membrane] + phosphatidylcholine (1-18:0, 2-18:1) [endoplasmic reticulum membrane]
   Genes: PDAT_SCHPO

290. PC (1-18:1, 2-16:1) diacylglycerol (1-18:0, 2-18:1) acyltransferase, ER membrane (No1) (r_2999No1)
   diglyceride (1-18:0, 2-18:1) [endoplasmic reticulum membrane] + phosphatidylcholine (1-18:1, 2-16:1) [endoplasmic reticulum membrane] + 0.080221 prot_O94680 [cytoplasm] -> triglyceride (1-18:0, 2-18:1, 3-16:1) [endoplasmic reticulum membrane] + 1-acylglycerophosphocholine (18:1) [endoplasmic reticulum membrane]
   Genes: PDAT_SCHPO

291. PC (1-18:1, 2-18:1) diacylglycerol (1-18:0, 2-18:1) acyltransferase, ER membrane (reversible) (No1) (r_3003_REVNo1)
   triglyceride (1-18:0, 2-18:1, 3-18:1) [endoplasmic reticulum membrane] + 1-acylglycerophosphocholine (18:1) [endoplasmic reticulum membrane] + 0.080221 prot_O94680 [cytoplasm] -> diglyceride (1-18:0, 2-18:1) [endoplasmic reticulum membrane] + phosphatidylcholine (1-18:1, 2-18:1) [endoplasmic reticulum membrane]
   Genes: PDAT_SCHPO

292. PC (1-16:0, 2-18:1) diacylglycerol (1-18:0, 2-18:1) acyltransferase, ER membrane (No1) (r_3000No1)
   diglyceride (1-18:0, 2-18:1) [endoplasmic reticulum membrane] + phosphatidylcholine (1-16:0, 2-18:1) [endoplasmic reticulum membrane] + 0.080221 prot_O94680 [cytoplasm] -> triglyceride (1-18:0, 2-18:1, 3-18:1) [endoplasmic reticulum membrane] + 1-acylglycerophosphocholine (16:0) [endoplasmic reticulum membrane]
   Genes: PDAT_SCHPO

293. PC (1-16:1, 2-18:1) diacylglycerol (1-18:0, 2-18:1) acyltransferase, ER membrane (reversible) (No1) (r_3001_REVNo1)
   triglyceride (1-18:0, 2-18:1, 3-18:1) [endoplasmic reticulum membrane] + 1-acylglycerophosphocholine (16:1) [endoplasmic reticulum membrane] + 0.080221 prot_O94680 [cytoplasm] -> diglyceride (1-18:0, 2-18:1) [endoplasmic reticulum membrane] + phosphatidylcholine (1-16:1, 2-18:1) [endoplasmic reticulum membrane]
   Genes: PDAT_SCHPO

294. PC (1-16:1, 2-18:1) diacylglycerol (1-18:0, 2-18:1) acyltransferase, ER membrane (No1) (r_3001No1)
   diglyceride (1-18:0, 2-18:1) [endoplasmic reticulum membrane] + phosphatidylcholine (1-16:1, 2-18:1) [endoplasmic reticulum membrane] + 0.080221 prot_O94680 [cytoplasm] -> triglyceride (1-18:0, 2-18:1, 3-18:1) [endoplasmic reticulum membrane] + 1-acylglycerophosphocholine (16:1) [endoplasmic reticulum membrane]
   Genes: PDAT_SCHPO

295. PC (1-16:1, 2-16:1) diacylglycerol (1-18:1, 2-18:1) acyltransferase, ER membrane (reversible) (No1) (r_3005_REVNo1)
   triglyceride (1-18:1, 2-18:1, 3-16:1) [endoplasmic reticulum membrane] + 1-acylglycerophosphocholine (16:1) [endoplasmic reticulum membrane] + 0.080221 prot_O94680 [cytoplasm] -> diglyceride (1-18:1, 2-18:1) [endoplasmic reticulum membrane] + phosphatidylcholine (1-16:1, 2-16:1) [endoplasmic reticulum membrane]
   Genes: PDAT_SCHPO

296. diacylglycerol acyltransferase (1-18:1, 2-18:1, 3-16:0), ER membrane (arm) (arm_r_2375)
   palmitoyl-CoA + diglyceride (1-18:1, 2-18:1) -> pmet_r_2375  (endoplasmic reticulum membrane)
   Genes: AREH1_SCHPO or DGAT2_SCHPO

297. diacylglycerol acyltransferase (1-18:1, 2-18:1, 3-16:0), ER membrane (No1) (r_2375No1)
   2.69e-08 prot_Q10269 [cytoplasm] + pmet_r_2375 [endoplasmic reticulum membrane] -> coenzyme A [endoplasmic reticulum membrane] + triglyceride (1-18:1, 2-18:1, 3-16:0) [endoplasmic reticulum membrane]
   Genes: AREH1_SCHPO

298. diacylglycerol acyltransferase (1-18:1, 2-18:1, 3-16:0), ER membrane (No2) (r_2375No2)
   0.00032051 prot_O74850 [cytoplasm] + pmet_r_2375 [endoplasmic reticulum membrane] -> coenzyme A [endoplasmic reticulum membrane] + triglyceride (1-18:1, 2-18:1, 3-16:0) [endoplasmic reticulum membrane]
   Genes: DGAT2_SCHPO

299. diacylglycerol acyltransferase (1-18:1, 2-18:1, 3-16:1), ER membrane (arm) (arm_r_2383)
   palmitoleoyl-CoA(4-) + diglyceride (1-18:1, 2-18:1) -> pmet_r_2383  (endoplasmic reticulum membrane)
   Genes: AREH1_SCHPO or DGAT2_SCHPO

300. diacylglycerol acyltransferase (1-18:1, 2-18:1, 3-16:1), ER membrane (No1) (r_2383No1)
   2.69e-08 prot_Q10269 [cytoplasm] + pmet_r_2383 [endoplasmic reticulum membrane] -> coenzyme A [endoplasmic reticulum membrane] + triglyceride (1-18:1, 2-18:1, 3-16:1) [endoplasmic reticulum membrane]
   Genes: AREH1_SCHPO

301. PE (1-16:0, 2-16:1) diacylglycerol (1-18:1, 2-18:1) acyltransferase, ER membrane (reversible) (No1) (r_2940_REVNo1)
   triglyceride (1-18:1, 2-18:1, 3-16:1) [endoplasmic reticulum membrane] + 1-acylglycerophosphoethanolamine (16:0) [endoplasmic reticulum membrane] + 0.080221 prot_O94680 [cytoplasm] -> diglyceride (1-18:1, 2-18:1) [endoplasmic reticulum membrane] + phosphatidylethanolamine (1-16:0, 2-16:1) [endoplasmic reticulum membrane]
   Genes: PDAT_SCHPO

302. diacylglycerol acyltransferase (1-18:1, 2-18:1, 3-18:0), ER membrane (arm) (arm_r_2391)
   stearoyl-CoA + diglyceride (1-18:1, 2-18:1) -> pmet_r_2391  (endoplasmic reticulum membrane)
   Genes: AREH1_SCHPO or DGAT2_SCHPO

303. diacylglycerol acyltransferase (1-18:1, 2-18:1, 3-18:0), ER membrane (No1) (r_2391No1)
   2.69e-08 prot_Q10269 [cytoplasm] + pmet_r_2391 [endoplasmic reticulum membrane] -> coenzyme A [endoplasmic reticulum membrane] + triglyceride (1-18:1, 2-18:1, 3-18:0) [endoplasmic reticulum membrane]
   Genes: AREH1_SCHPO

304. diacylglycerol acyltransferase (1-18:1, 2-18:1, 3-18:0), ER membrane (No2) (r_2391No2)
   0.00032051 prot_O74850 [cytoplasm] + pmet_r_2391 [endoplasmic reticulum membrane] -> coenzyme A [endoplasmic reticulum membrane] + triglyceride (1-18:1, 2-18:1, 3-18:0) [endoplasmic reticulum membrane]
   Genes: DGAT2_SCHPO

305. diacylglycerol acyltransferase (1-18:1, 2-18:1, 3-18:1), ER membrane (arm) (arm_r_2399)
   oleoyl-CoA + diglyceride (1-18:1, 2-18:1) -> pmet_r_2399  (endoplasmic reticulum membrane)
   Genes: AREH1_SCHPO or DGAT2_SCHPO

306. diacylglycerol acyltransferase (1-18:1, 2-18:1, 3-18:1), ER membrane (No1) (r_2399No1)
   2.69e-08 prot_Q10269 [cytoplasm] + pmet_r_2399 [endoplasmic reticulum membrane] -> coenzyme A [endoplasmic reticulum membrane] + triglyceride (1-18:1, 2-18:1, 3-18:1) [endoplasmic reticulum membrane]
   Genes: AREH1_SCHPO

307. PE (1-16:0, 2-18:1) diacylglycerol (1-18:1, 2-18:1) acyltransferase, ER membrane (reversible) (No1) (r_2944_REVNo1)
   triglyceride (1-18:1, 2-18:1, 3-18:1) [endoplasmic reticulum membrane] + 1-acylglycerophosphoethanolamine (16:0) [endoplasmic reticulum membrane] + 0.080221 prot_O94680 [cytoplasm] -> diglyceride (1-18:1, 2-18:1) [endoplasmic reticulum membrane] + phosphatidylethanolamine (1-16:0, 2-18:1) [endoplasmic reticulum membrane]
   Genes: PDAT_SCHPO

308. PE (1-16:0, 2-16:1) diacylglycerol (1-18:1, 2-18:1) acyltransferase, ER membrane (No1) (r_2940No1)
   diglyceride (1-18:1, 2-18:1) [endoplasmic reticulum membrane] + phosphatidylethanolamine (1-16:0, 2-16:1) [endoplasmic reticulum membrane] + 0.080221 prot_O94680 [cytoplasm] -> triglyceride (1-18:1, 2-18:1, 3-16:1) [endoplasmic reticulum membrane] + 1-acylglycerophosphoethanolamine (16:0) [endoplasmic reticulum membrane]
   Genes: PDAT_SCHPO

309. PE (1-16:1, 2-16:1) diacylglycerol (1-18:1, 2-18:1) acyltransferase, ER membrane (reversible) (No1) (r_2941_REVNo1)
   triglyceride (1-18:1, 2-18:1, 3-16:1) [endoplasmic reticulum membrane] + 1-acylglycerophosphoethanolamine (16:1) [endoplasmic reticulum membrane] + 0.080221 prot_O94680 [cytoplasm] -> diglyceride (1-18:1, 2-18:1) [endoplasmic reticulum membrane] + phosphatidylethanolamine (1-16:1, 2-16:1) [endoplasmic reticulum membrane]
   Genes: PDAT_SCHPO

310. PE (1-16:1, 2-16:1) diacylglycerol (1-18:1, 2-18:1) acyltransferase, ER membrane (No1) (r_2941No1)
   diglyceride (1-18:1, 2-18:1) [endoplasmic reticulum membrane] + phosphatidylethanolamine (1-16:1, 2-16:1) [endoplasmic reticulum membrane] + 0.080221 prot_O94680 [cytoplasm] -> triglyceride (1-18:1, 2-18:1, 3-16:1) [endoplasmic reticulum membrane] + 1-acylglycerophosphoethanolamine (16:1) [endoplasmic reticulum membrane]
   Genes: PDAT_SCHPO

311. PE (1-18:0, 2-16:1) diacylglycerol (1-18:1, 2-18:1) acyltransferase, ER membrane (reversible) (No1) (r_2942_REVNo1)
   triglyceride (1-18:1, 2-18:1, 3-16:1) [endoplasmic reticulum membrane] + 1-acylglycerophosphoethanolamine (18:0) [endoplasmic reticulum membrane] + 0.080221 prot_O94680 [cytoplasm] -> diglyceride (1-18:1, 2-18:1) [endoplasmic reticulum membrane] + phosphatidylethanolamine (1-18:0, 2-16:1) [endoplasmic reticulum membrane]
   Genes: PDAT_SCHPO

312. PE (1-18:0, 2-16:1) diacylglycerol (1-18:1, 2-18:1) acyltransferase, ER membrane (No1) (r_2942No1)
   diglyceride (1-18:1, 2-18:1) [endoplasmic reticulum membrane] + phosphatidylethanolamine (1-18:0, 2-16:1) [endoplasmic reticulum membrane] + 0.080221 prot_O94680 [cytoplasm] -> triglyceride (1-18:1, 2-18:1, 3-16:1) [endoplasmic reticulum membrane] + 1-acylglycerophosphoethanolamine (18:0) [endoplasmic reticulum membrane]
   Genes: PDAT_SCHPO

313. PE (1-18:1, 2-16:1) diacylglycerol (1-18:1, 2-18:1) acyltransferase, ER membrane (reversible) (No1) (r_2943_REVNo1)
   triglyceride (1-18:1, 2-18:1, 3-16:1) [endoplasmic reticulum membrane] + 1-acylglycerophosphoethanolamine (18:1) [endoplasmic reticulum membrane] + 0.080221 prot_O94680 [cytoplasm] -> diglyceride (1-18:1, 2-18:1) [endoplasmic reticulum membrane] + phosphatidylethanolamine (1-18:1, 2-16:1) [endoplasmic reticulum membrane]
   Genes: PDAT_SCHPO

314. PE (1-18:1, 2-16:1) diacylglycerol (1-18:1, 2-18:1) acyltransferase, ER membrane (No1) (r_2943No1)
   diglyceride (1-18:1, 2-18:1) [endoplasmic reticulum membrane] + phosphatidylethanolamine (1-18:1, 2-16:1) [endoplasmic reticulum membrane] + 0.080221 prot_O94680 [cytoplasm] -> triglyceride (1-18:1, 2-18:1, 3-16:1) [endoplasmic reticulum membrane] + 1-acylglycerophosphoethanolamine (18:1) [endoplasmic reticulum membrane]
   Genes: PDAT_SCHPO

315. PC (1-16:0, 2-16:1) diacylglycerol (1-18:1, 2-18:1) acyltransferase, ER membrane (reversible) (No1) (r_3004_REVNo1)
   triglyceride (1-18:1, 2-18:1, 3-16:1) [endoplasmic reticulum membrane] + 1-acylglycerophosphocholine (16:0) [endoplasmic reticulum membrane] + 0.080221 prot_O94680 [cytoplasm] -> diglyceride (1-18:1, 2-18:1) [endoplasmic reticulum membrane] + phosphatidylcholine (1-16:0, 2-16:1) [endoplasmic reticulum membrane]
   Genes: PDAT_SCHPO

316. PE (1-16:0, 2-18:1) diacylglycerol (1-18:1, 2-18:1) acyltransferase, ER membrane (No1) (r_2944No1)
   diglyceride (1-18:1, 2-18:1) [endoplasmic reticulum membrane] + phosphatidylethanolamine (1-16:0, 2-18:1) [endoplasmic reticulum membrane] + 0.080221 prot_O94680 [cytoplasm] -> triglyceride (1-18:1, 2-18:1, 3-18:1) [endoplasmic reticulum membrane] + 1-acylglycerophosphoethanolamine (16:0) [endoplasmic reticulum membrane]
   Genes: PDAT_SCHPO

317. PE (1-16:1, 2-18:1) diacylglycerol (1-18:1, 2-18:1) acyltransferase, ER membrane (reversible) (No1) (r_2945_REVNo1)
   triglyceride (1-18:1, 2-18:1, 3-18:1) [endoplasmic reticulum membrane] + 1-acylglycerophosphoethanolamine (16:1) [endoplasmic reticulum membrane] + 0.080221 prot_O94680 [cytoplasm] -> diglyceride (1-18:1, 2-18:1) [endoplasmic reticulum membrane] + phosphatidylethanolamine (1-16:1, 2-18:1) [endoplasmic reticulum membrane]
   Genes: PDAT_SCHPO

318. PE (1-16:1, 2-18:1) diacylglycerol (1-18:1, 2-18:1) acyltransferase, ER membrane (No1) (r_2945No1)
   diglyceride (1-18:1, 2-18:1) [endoplasmic reticulum membrane] + phosphatidylethanolamine (1-16:1, 2-18:1) [endoplasmic reticulum membrane] + 0.080221 prot_O94680 [cytoplasm] -> triglyceride (1-18:1, 2-18:1, 3-18:1) [endoplasmic reticulum membrane] + 1-acylglycerophosphoethanolamine (16:1) [endoplasmic reticulum membrane]
   Genes: PDAT_SCHPO

319. PE (1-18:0, 2-18:1) diacylglycerol (1-18:1, 2-18:1) acyltransferase, ER membrane (reversible) (No1) (r_2946_REVNo1)
   triglyceride (1-18:1, 2-18:1, 3-18:1) [endoplasmic reticulum membrane] + 1-acylglycerophosphoethanolamine (18:0) [endoplasmic reticulum membrane] + 0.080221 prot_O94680 [cytoplasm] -> diglyceride (1-18:1, 2-18:1) [endoplasmic reticulum membrane] + phosphatidylethanolamine (1-18:0, 2-18:1) [endoplasmic reticulum membrane]
   Genes: PDAT_SCHPO

320. PE (1-18:0, 2-18:1) diacylglycerol (1-18:1, 2-18:1) acyltransferase, ER membrane (No1) (r_2946No1)
   diglyceride (1-18:1, 2-18:1) [endoplasmic reticulum membrane] + phosphatidylethanolamine (1-18:0, 2-18:1) [endoplasmic reticulum membrane] + 0.080221 prot_O94680 [cytoplasm] -> triglyceride (1-18:1, 2-18:1, 3-18:1) [endoplasmic reticulum membrane] + 1-acylglycerophosphoethanolamine (18:0) [endoplasmic reticulum membrane]
   Genes: PDAT_SCHPO

321. PE (1-18:1, 2-18:1) diacylglycerol (1-18:1, 2-18:1) acyltransferase, ER membrane (reversible) (No1) (r_2947_REVNo1)
   triglyceride (1-18:1, 2-18:1, 3-18:1) [endoplasmic reticulum membrane] + 1-acylglycerophosphoethanolamine (18:1) [endoplasmic reticulum membrane] + 0.080221 prot_O94680 [cytoplasm] -> diglyceride (1-18:1, 2-18:1) [endoplasmic reticulum membrane] + phosphatidylethanolamine (1-18:1, 2-18:1) [endoplasmic reticulum membrane]
   Genes: PDAT_SCHPO

322. PE (1-18:1, 2-18:1) diacylglycerol (1-18:1, 2-18:1) acyltransferase, ER membrane (No1) (r_2947No1)
   diglyceride (1-18:1, 2-18:1) [endoplasmic reticulum membrane] + phosphatidylethanolamine (1-18:1, 2-18:1) [endoplasmic reticulum membrane] + 0.080221 prot_O94680 [cytoplasm] -> triglyceride (1-18:1, 2-18:1, 3-18:1) [endoplasmic reticulum membrane] + 1-acylglycerophosphoethanolamine (18:1) [endoplasmic reticulum membrane]
   Genes: PDAT_SCHPO

323. PC (1-16:0, 2-18:1) diacylglycerol (1-18:1, 2-18:1) acyltransferase, ER membrane (reversible) (No1) (r_3008_REVNo1)
   triglyceride (1-18:1, 2-18:1, 3-18:1) [endoplasmic reticulum membrane] + 1-acylglycerophosphocholine (16:0) [endoplasmic reticulum membrane] + 0.080221 prot_O94680 [cytoplasm] -> diglyceride (1-18:1, 2-18:1) [endoplasmic reticulum membrane] + phosphatidylcholine (1-16:0, 2-18:1) [endoplasmic reticulum membrane]
   Genes: PDAT_SCHPO

324. PC (1-16:0, 2-16:1) diacylglycerol (1-18:1, 2-18:1) acyltransferase, ER membrane (No1) (r_3004No1)
   diglyceride (1-18:1, 2-18:1) [endoplasmic reticulum membrane] + phosphatidylcholine (1-16:0, 2-16:1) [endoplasmic reticulum membrane] + 0.080221 prot_O94680 [cytoplasm] -> triglyceride (1-18:1, 2-18:1, 3-16:1) [endoplasmic reticulum membrane] + 1-acylglycerophosphocholine (16:0) [endoplasmic reticulum membrane]
   Genes: PDAT_SCHPO

325. PC (1-18:0, 2-16:1) diacylglycerol (1-18:1, 2-18:1) acyltransferase, ER membrane (reversible) (No1) (r_3006_REVNo1)
   triglyceride (1-18:1, 2-18:1, 3-16:1) [endoplasmic reticulum membrane] + 1-acylglycerophosphocholine (18:0) [endoplasmic reticulum membrane] + 0.080221 prot_O94680 [cytoplasm] -> diglyceride (1-18:1, 2-18:1) [endoplasmic reticulum membrane] + phosphatidylcholine (1-18:0, 2-16:1) [endoplasmic reticulum membrane]
   Genes: PDAT_SCHPO

326. PC (1-16:1, 2-16:1) diacylglycerol (1-18:1, 2-18:1) acyltransferase, ER membrane (No1) (r_3005No1)
   diglyceride (1-18:1, 2-18:1) [endoplasmic reticulum membrane] + phosphatidylcholine (1-16:1, 2-16:1) [endoplasmic reticulum membrane] + 0.080221 prot_O94680 [cytoplasm] -> triglyceride (1-18:1, 2-18:1, 3-16:1) [endoplasmic reticulum membrane] + 1-acylglycerophosphocholine (16:1) [endoplasmic reticulum membrane]
   Genes: PDAT_SCHPO

327. PC (1-18:1, 2-16:1) diacylglycerol (1-18:1, 2-18:1) acyltransferase, ER membrane (reversible) (No1) (r_3007_REVNo1)
   triglyceride (1-18:1, 2-18:1, 3-16:1) [endoplasmic reticulum membrane] + 1-acylglycerophosphocholine (18:1) [endoplasmic reticulum membrane] + 0.080221 prot_O94680 [cytoplasm] -> diglyceride (1-18:1, 2-18:1) [endoplasmic reticulum membrane] + phosphatidylcholine (1-18:1, 2-16:1) [endoplasmic reticulum membrane]
   Genes: PDAT_SCHPO

328. PC (1-18:0, 2-16:1) diacylglycerol (1-18:1, 2-18:1) acyltransferase, ER membrane (No1) (r_3006No1)
   diglyceride (1-18:1, 2-18:1) [endoplasmic reticulum membrane] + phosphatidylcholine (1-18:0, 2-16:1) [endoplasmic reticulum membrane] + 0.080221 prot_O94680 [cytoplasm] -> triglyceride (1-18:1, 2-18:1, 3-16:1) [endoplasmic reticulum membrane] + 1-acylglycerophosphocholine (18:0) [endoplasmic reticulum membrane]
   Genes: PDAT_SCHPO

329. PC (1-18:0, 2-18:1) diacylglycerol (1-18:1, 2-18:1) acyltransferase, ER membrane (reversible) (No1) (r_3010_REVNo1)
   triglyceride (1-18:1, 2-18:1, 3-18:1) [endoplasmic reticulum membrane] + 1-acylglycerophosphocholine (18:0) [endoplasmic reticulum membrane] + 0.080221 prot_O94680 [cytoplasm] -> diglyceride (1-18:1, 2-18:1) [endoplasmic reticulum membrane] + phosphatidylcholine (1-18:0, 2-18:1) [endoplasmic reticulum membrane]
   Genes: PDAT_SCHPO

330. PC (1-18:1, 2-16:1) diacylglycerol (1-18:1, 2-18:1) acyltransferase, ER membrane (No1) (r_3007No1)
   diglyceride (1-18:1, 2-18:1) [endoplasmic reticulum membrane] + phosphatidylcholine (1-18:1, 2-16:1) [endoplasmic reticulum membrane] + 0.080221 prot_O94680 [cytoplasm] -> triglyceride (1-18:1, 2-18:1, 3-16:1) [endoplasmic reticulum membrane] + 1-acylglycerophosphocholine (18:1) [endoplasmic reticulum membrane]
   Genes: PDAT_SCHPO

331. PC (1-18:1, 2-18:1) diacylglycerol (1-18:1, 2-18:1) acyltransferase, ER membrane (reversible) (No1) (r_3011_REVNo1)
   triglyceride (1-18:1, 2-18:1, 3-18:1) [endoplasmic reticulum membrane] + 1-acylglycerophosphocholine (18:1) [endoplasmic reticulum membrane] + 0.080221 prot_O94680 [cytoplasm] -> diglyceride (1-18:1, 2-18:1) [endoplasmic reticulum membrane] + phosphatidylcholine (1-18:1, 2-18:1) [endoplasmic reticulum membrane]
   Genes: PDAT_SCHPO

332. PC (1-16:0, 2-18:1) diacylglycerol (1-18:1, 2-18:1) acyltransferase, ER membrane (No1) (r_3008No1)
   diglyceride (1-18:1, 2-18:1) [endoplasmic reticulum membrane] + phosphatidylcholine (1-16:0, 2-18:1) [endoplasmic reticulum membrane] + 0.080221 prot_O94680 [cytoplasm] -> triglyceride (1-18:1, 2-18:1, 3-18:1) [endoplasmic reticulum membrane] + 1-acylglycerophosphocholine (16:0) [endoplasmic reticulum membrane]
   Genes: PDAT_SCHPO

333. PC (1-16:1, 2-18:1) diacylglycerol (1-18:1, 2-18:1) acyltransferase, ER membrane (reversible) (No1) (r_3009_REVNo1)
   triglyceride (1-18:1, 2-18:1, 3-18:1) [endoplasmic reticulum membrane] + 1-acylglycerophosphocholine (16:1) [endoplasmic reticulum membrane] + 0.080221 prot_O94680 [cytoplasm] -> diglyceride (1-18:1, 2-18:1) [endoplasmic reticulum membrane] + phosphatidylcholine (1-16:1, 2-18:1) [endoplasmic reticulum membrane]
   Genes: PDAT_SCHPO

334. PC (1-16:1, 2-18:1) diacylglycerol (1-18:1, 2-18:1) acyltransferase, ER membrane (No1) (r_3009No1)
   diglyceride (1-18:1, 2-18:1) [endoplasmic reticulum membrane] + phosphatidylcholine (1-16:1, 2-18:1) [endoplasmic reticulum membrane] + 0.080221 prot_O94680 [cytoplasm] -> triglyceride (1-18:1, 2-18:1, 3-18:1) [endoplasmic reticulum membrane] + 1-acylglycerophosphocholine (16:1) [endoplasmic reticulum membrane]
   Genes: PDAT_SCHPO

335. PC (1-18:0, 2-18:1) diacylglycerol (1-18:1, 2-18:1) acyltransferase, ER membrane (No1) (r_3010No1)
   diglyceride (1-18:1, 2-18:1) [endoplasmic reticulum membrane] + phosphatidylcholine (1-18:0, 2-18:1) [endoplasmic reticulum membrane] + 0.080221 prot_O94680 [cytoplasm] -> triglyceride (1-18:1, 2-18:1, 3-18:1) [endoplasmic reticulum membrane] + 1-acylglycerophosphocholine (18:0) [endoplasmic reticulum membrane]
   Genes: PDAT_SCHPO

336. PC (1-18:1, 2-18:1) diacylglycerol (1-18:1, 2-18:1) acyltransferase, ER membrane (No1) (r_3011No1)
   diglyceride (1-18:1, 2-18:1) [endoplasmic reticulum membrane] + phosphatidylcholine (1-18:1, 2-18:1) [endoplasmic reticulum membrane] + 0.080221 prot_O94680 [cytoplasm] -> triglyceride (1-18:1, 2-18:1, 3-18:1) [endoplasmic reticulum membrane] + 1-acylglycerophosphocholine (18:1) [endoplasmic reticulum membrane]
   Genes: PDAT_SCHPO

337. PC (1-18:1, 2-18:1) diacylglycerol (1-16:0, 2-16:1) acyltransferase, ER membrane (No1) (r_2955No1)
   diglyceride (1-16:0, 2-16:1) [endoplasmic reticulum membrane] + phosphatidylcholine (1-18:1, 2-18:1) [endoplasmic reticulum membrane] + 0.080221 prot_O94680 [cytoplasm] -> triglyceride (1-16:0, 2-16:1, 3-18:1) [endoplasmic reticulum membrane] + 1-acylglycerophosphocholine (18:1) [endoplasmic reticulum membrane]
   Genes: PDAT_SCHPO

338. PC (1-18:1, 2-18:1) diacylglycerol (1-16:1, 2-16:1) acyltransferase, ER membrane (No1) (r_2963No1)
   diglyceride (1-16:1, 2-16:1) [endoplasmic reticulum membrane] + phosphatidylcholine (1-18:1, 2-18:1) [endoplasmic reticulum membrane] + 0.080221 prot_O94680 [cytoplasm] -> triglyceride (1-16:1, 2-16:1, 3-18:1) [endoplasmic reticulum membrane] + 1-acylglycerophosphocholine (18:1) [endoplasmic reticulum membrane]
   Genes: PDAT_SCHPO

339. PC (1-18:1, 2-18:1) diacylglycerol (1-18:0, 2-16:1) acyltransferase, ER membrane (No1) (r_2971No1)
   diglyceride (1-18:0, 2-16:1) [endoplasmic reticulum membrane] + phosphatidylcholine (1-18:1, 2-18:1) [endoplasmic reticulum membrane] + 0.080221 prot_O94680 [cytoplasm] -> triglyceride (1-18:0, 2-16:1, 3-18:1) [endoplasmic reticulum membrane] + 1-acylglycerophosphocholine (18:1) [endoplasmic reticulum membrane]
   Genes: PDAT_SCHPO

340. PC (1-18:1, 2-18:1) diacylglycerol (1-18:1, 2-16:1) acyltransferase, ER membrane (No1) (r_2979No1)
   diglyceride (1-18:1, 2-16:1) [endoplasmic reticulum membrane] + phosphatidylcholine (1-18:1, 2-18:1) [endoplasmic reticulum membrane] + 0.080221 prot_O94680 [cytoplasm] -> triglyceride (1-18:1, 2-16:1, 3-18:1) [endoplasmic reticulum membrane] + 1-acylglycerophosphocholine (18:1) [endoplasmic reticulum membrane]
   Genes: PDAT_SCHPO

341. PC (1-18:1, 2-18:1) diacylglycerol (1-16:0, 2-18:1) acyltransferase, ER membrane (No1) (r_2987No1)
   diglyceride (1-16:0, 2-18:1) [endoplasmic reticulum membrane] + phosphatidylcholine (1-18:1, 2-18:1) [endoplasmic reticulum membrane] + 0.080221 prot_O94680 [cytoplasm] -> triglyceride (1-16:0, 2-18:1, 3-18:1) [endoplasmic reticulum membrane] + 1-acylglycerophosphocholine (18:1) [endoplasmic reticulum membrane]
   Genes: PDAT_SCHPO

342. PC (1-18:1, 2-18:1) diacylglycerol (1-16:1, 2-18:1) acyltransferase, ER membrane (No1) (r_2995No1)
   diglyceride (1-16:1, 2-18:1) [endoplasmic reticulum membrane] + phosphatidylcholine (1-18:1, 2-18:1) [endoplasmic reticulum membrane] + 0.080221 prot_O94680 [cytoplasm] -> triglyceride (1-16:1, 2-18:1, 3-18:1) [endoplasmic reticulum membrane] + 1-acylglycerophosphocholine (18:1) [endoplasmic reticulum membrane]
   Genes: PDAT_SCHPO

343. PC (1-18:1, 2-18:1) diacylglycerol (1-18:0, 2-18:1) acyltransferase, ER membrane (No1) (r_3003No1)
   diglyceride (1-18:0, 2-18:1) [endoplasmic reticulum membrane] + phosphatidylcholine (1-18:1, 2-18:1) [endoplasmic reticulum membrane] + 0.080221 prot_O94680 [cytoplasm] -> triglyceride (1-18:0, 2-18:1, 3-18:1) [endoplasmic reticulum membrane] + 1-acylglycerophosphocholine (18:1) [endoplasmic reticulum membrane]
   Genes: PDAT_SCHPO

344. PC (1-18:0, 2-18:1) diacylglycerol (1-16:1, 2-16:1) acyltransferase, ER membrane (No1) (r_2962No1)
   diglyceride (1-16:1, 2-16:1) [endoplasmic reticulum membrane] + phosphatidylcholine (1-18:0, 2-18:1) [endoplasmic reticulum membrane] + 0.080221 prot_O94680 [cytoplasm] -> triglyceride (1-16:1, 2-16:1, 3-18:1) [endoplasmic reticulum membrane] + 1-acylglycerophosphocholine (18:0) [endoplasmic reticulum membrane]
   Genes: PDAT_SCHPO

345. PC (1-18:0, 2-18:1) diacylglycerol (1-18:0, 2-16:1) acyltransferase, ER membrane (No1) (r_2970No1)
   diglyceride (1-18:0, 2-16:1) [endoplasmic reticulum membrane] + phosphatidylcholine (1-18:0, 2-18:1) [endoplasmic reticulum membrane] + 0.080221 prot_O94680 [cytoplasm] -> triglyceride (1-18:0, 2-16:1, 3-18:1) [endoplasmic reticulum membrane] + 1-acylglycerophosphocholine (18:0) [endoplasmic reticulum membrane]
   Genes: PDAT_SCHPO

346. PC (1-18:0, 2-18:1) diacylglycerol (1-18:1, 2-16:1) acyltransferase, ER membrane (No1) (r_2978No1)
   diglyceride (1-18:1, 2-16:1) [endoplasmic reticulum membrane] + phosphatidylcholine (1-18:0, 2-18:1) [endoplasmic reticulum membrane] + 0.080221 prot_O94680 [cytoplasm] -> triglyceride (1-18:1, 2-16:1, 3-18:1) [endoplasmic reticulum membrane] + 1-acylglycerophosphocholine (18:0) [endoplasmic reticulum membrane]
   Genes: PDAT_SCHPO

347. PC (1-18:0, 2-18:1) diacylglycerol (1-16:0, 2-18:1) acyltransferase, ER membrane (No1) (r_2986No1)
   diglyceride (1-16:0, 2-18:1) [endoplasmic reticulum membrane] + phosphatidylcholine (1-18:0, 2-18:1) [endoplasmic reticulum membrane] + 0.080221 prot_O94680 [cytoplasm] -> triglyceride (1-16:0, 2-18:1, 3-18:1) [endoplasmic reticulum membrane] + 1-acylglycerophosphocholine (18:0) [endoplasmic reticulum membrane]
   Genes: PDAT_SCHPO

348. PC (1-18:0, 2-18:1) diacylglycerol (1-16:1, 2-18:1) acyltransferase, ER membrane (No1) (r_2994No1)
   diglyceride (1-16:1, 2-18:1) [endoplasmic reticulum membrane] + phosphatidylcholine (1-18:0, 2-18:1) [endoplasmic reticulum membrane] + 0.080221 prot_O94680 [cytoplasm] -> triglyceride (1-16:1, 2-18:1, 3-18:1) [endoplasmic reticulum membrane] + 1-acylglycerophosphocholine (18:0) [endoplasmic reticulum membrane]
   Genes: PDAT_SCHPO

349. PC (1-18:0, 2-18:1) diacylglycerol (1-18:0, 2-18:1) acyltransferase, ER membrane (No1) (r_3002No1)
   diglyceride (1-18:0, 2-18:1) [endoplasmic reticulum membrane] + phosphatidylcholine (1-18:0, 2-18:1) [endoplasmic reticulum membrane] + 0.080221 prot_O94680 [cytoplasm] -> triglyceride (1-18:0, 2-18:1, 3-18:1) [endoplasmic reticulum membrane] + 1-acylglycerophosphocholine (18:0) [endoplasmic reticulum membrane]
   Genes: PDAT_SCHPO

350. diacylglycerol acyltransferase (1-18:1, 2-18:1, 3-18:1), ER membrane (No2) (r_2399No2)
   0.00032051 prot_O74850 [cytoplasm] + pmet_r_2399 [endoplasmic reticulum membrane] -> coenzyme A [endoplasmic reticulum membrane] + triglyceride (1-18:1, 2-18:1, 3-18:1) [endoplasmic reticulum membrane]
   Genes: DGAT2_SCHPO

351. diacylglycerol acyltransferase (1-18:1, 2-18:1, 3-16:1), ER membrane (No2) (r_2383No2)
   0.00032051 prot_O74850 [cytoplasm] + pmet_r_2383 [endoplasmic reticulum membrane] -> coenzyme A [endoplasmic reticulum membrane] + triglyceride (1-18:1, 2-18:1, 3-16:1) [endoplasmic reticulum membrane]
   Genes: DGAT2_SCHPO

352. diacylglycerol acyltransferase (1-18:0, 2-18:1, 3-18:1), ER membrane (No2) (r_2397No2)
   0.00032051 prot_O74850 [cytoplasm] + pmet_r_2397 [endoplasmic reticulum membrane] -> coenzyme A [endoplasmic reticulum membrane] + triglyceride (1-18:0, 2-18:1, 3-18:1) [endoplasmic reticulum membrane]
   Genes: DGAT2_SCHPO

353. diacylglycerol acyltransferase (1-18:0, 2-18:1, 3-16:1), ER membrane (No2) (r_2381No2)
   0.00032051 prot_O74850 [cytoplasm] + pmet_r_2381 [endoplasmic reticulum membrane] -> coenzyme A [endoplasmic reticulum membrane] + triglyceride (1-18:0, 2-18:1, 3-16:1) [endoplasmic reticulum membrane]
   Genes: DGAT2_SCHPO

354. diacylglycerol acyltransferase (1-16:1, 2-18:1, 3-18:1), ER membrane (No2) (r_2395No2)
   0.00032051 prot_O74850 [cytoplasm] + pmet_r_2395 [endoplasmic reticulum membrane] -> coenzyme A [endoplasmic reticulum membrane] + triglyceride (1-16:1, 2-18:1, 3-18:1) [endoplasmic reticulum membrane]
   Genes: DGAT2_SCHPO

355. diacylglycerol acyltransferase (1-16:1, 2-18:1, 3-16:1), ER membrane (No2) (r_2379No2)
   0.00032051 prot_O74850 [cytoplasm] + pmet_r_2379 [endoplasmic reticulum membrane] -> coenzyme A [endoplasmic reticulum membrane] + triglyceride (1-16:1, 2-18:1, 3-16:1) [endoplasmic reticulum membrane]
   Genes: DGAT2_SCHPO

356. diacylglycerol acyltransferase (1-16:0, 2-18:1, 3-18:1), ER membrane (No2) (r_2393No2)
   0.00032051 prot_O74850 [cytoplasm] + pmet_r_2393 [endoplasmic reticulum membrane] -> coenzyme A [endoplasmic reticulum membrane] + triglyceride (1-16:0, 2-18:1, 3-18:1) [endoplasmic reticulum membrane]
   Genes: DGAT2_SCHPO

357. diacylglycerol acyltransferase (1-16:0, 2-18:1, 3-16:1), ER membrane (No2) (r_2377No2)
   0.00032051 prot_O74850 [cytoplasm] + pmet_r_2377 [endoplasmic reticulum membrane] -> coenzyme A [endoplasmic reticulum membrane] + triglyceride (1-16:0, 2-18:1, 3-16:1) [endoplasmic reticulum membrane]
   Genes: DGAT2_SCHPO

358. diacylglycerol acyltransferase (1-18:1, 2-16:1, 3-18:1), ER membrane (No2) (r_2398No2)
   0.00032051 prot_O74850 [cytoplasm] + pmet_r_2398 [endoplasmic reticulum membrane] -> coenzyme A [endoplasmic reticulum membrane] + triglyceride (1-18:1, 2-16:1, 3-18:1) [endoplasmic reticulum membrane]
   Genes: DGAT2_SCHPO

359. diacylglycerol acyltransferase (1-18:1, 2-16:1, 3-16:1), ER membrane (No2) (r_2382No2)
   0.00032051 prot_O74850 [cytoplasm] + pmet_r_2382 [endoplasmic reticulum membrane] -> coenzyme A [endoplasmic reticulum membrane] + triglyceride (1-18:1, 2-16:1, 3-16:1) [endoplasmic reticulum membrane]
   Genes: DGAT2_SCHPO

360. diacylglycerol acyltransferase (1-18:0, 2-16:1, 3-18:1), ER membrane (No2) (r_2396No2)
   0.00032051 prot_O74850 [cytoplasm] + pmet_r_2396 [endoplasmic reticulum membrane] -> coenzyme A [endoplasmic reticulum membrane] + triglyceride (1-18:0, 2-16:1, 3-18:1) [endoplasmic reticulum membrane]
   Genes: DGAT2_SCHPO

361. diacylglycerol acyltransferase (1-18:0, 2-16:1, 3-16:1), ER membrane (No2) (r_2380No2)
   0.00032051 prot_O74850 [cytoplasm] + pmet_r_2380 [endoplasmic reticulum membrane] -> coenzyme A [endoplasmic reticulum membrane] + triglyceride (1-18:0, 2-16:1, 3-16:1) [endoplasmic reticulum membrane]
   Genes: DGAT2_SCHPO

362. diacylglycerol acyltransferase (1-16:1, 2-16:1, 3-18:1), ER membrane (No2) (r_2394No2)
   0.00032051 prot_O74850 [cytoplasm] + pmet_r_2394 [endoplasmic reticulum membrane] -> coenzyme A [endoplasmic reticulum membrane] + triglyceride (1-16:1, 2-16:1, 3-18:1) [endoplasmic reticulum membrane]
   Genes: DGAT2_SCHPO

363. diacylglycerol acyltransferase (1-16:1, 2-16:1, 3-16:1), ER membrane (No2) (r_2378No2)
   0.00032051 prot_O74850 [cytoplasm] + pmet_r_2378 [endoplasmic reticulum membrane] -> coenzyme A [endoplasmic reticulum membrane] + triglyceride (1-16:1, 2-16:1, 3-16:1) [endoplasmic reticulum membrane]
   Genes: DGAT2_SCHPO

364. diacylglycerol acyltransferase (1-16:0, 2-16:1, 3-18:1), ER membrane (No2) (r_2392No2)
   0.00032051 prot_O74850 [cytoplasm] + pmet_r_2392 [endoplasmic reticulum membrane] -> coenzyme A [endoplasmic reticulum membrane] + triglyceride (1-16:0, 2-16:1, 3-18:1) [endoplasmic reticulum membrane]
   Genes: DGAT2_SCHPO

365. diacylglycerol acyltransferase (1-16:0, 2-16:1, 3-16:1), ER membrane (No2) (r_2376No2)
   0.00032051 prot_O74850 [cytoplasm] + pmet_r_2376 [endoplasmic reticulum membrane] -> coenzyme A [endoplasmic reticulum membrane] + triglyceride (1-16:0, 2-16:1, 3-16:1) [endoplasmic reticulum membrane]
   Genes: DGAT2_SCHPO

366. 1-acyl-sn-glycerol-3-phosphate acyltransferase (1-16:0, 2-18:1), ER membrane (arm) (arm_r_2333)
   oleoyl-CoA + 1-acyl-sn-glycerol 3-phosphate (16:0) -> pmet_r_2333  (endoplasmic reticulum membrane)
   Genes: YLD2_SCHPO or ALE1_SCHPO

367. 1-acyl-sn-glycerol-3-phosphate acyltransferase (1-16:0, 2-18:1), ER membrane (No1) (r_2333No1)
   pmet_r_2333 [endoplasmic reticulum membrane] + 0.0037037 prot_Q9US20 [cytoplasm] -> coenzyme A [endoplasmic reticulum membrane] + phosphatidate (1-16:0, 2-18:1) [endoplasmic reticulum membrane]
   Genes: YLD2_SCHPO

368. PA phosphatase (1-16:0, 2-18:1), ER membrane (r_2345), EC 3.1.3.4
   H2O + phosphatidate (1-16:0, 2-18:1) -> phosphate + diglyceride (1-16:0, 2-18:1)  (endoplasmic reticulum membrane)
   Genes: NED1_SCHPO

369. 1-acyl-sn-glycerol-3-phosphate acyltransferase (1-16:0, 2-18:1), ER membrane (No2) (r_2333No2)
   8.2305e-06 prot_O42916 [cytoplasm] + pmet_r_2333 [endoplasmic reticulum membrane] -> coenzyme A [endoplasmic reticulum membrane] + phosphatidate (1-16:0, 2-18:1) [endoplasmic reticulum membrane]
   Genes: ALE1_SCHPO